Phosphatidylethanolamine biosynthesis in Paenibacillus spiritus

Class: Phospholipid metabolism. Proteins placed by automatic annotation (unreviewed entries).

Other members. Genes: psd (F4V43_00060, A0A5J5GJW6)
